5-phospho-alpha-D-ribose 1-diphosphate biosynthesis in Actinomadura syzygii

Class: Metabolic intermediate biosynthesis. Proteins placed by automatic annotation (unreviewed entries).

Sub-pathway: 5-phospho-alpha-D-ribose 1-diphosphate from D-ribose 5-phosphate (route I)
Step 1 of 1: ribose-phosphate diphosphokinase (EC 2.7.6.1). Genes: prs (FXF65_22930, A0A5D0U6I8)
  D-ribose 5-phosphate + ATP = 5-phospho-alpha-D-ribose 1-diphosphate + AMP + H(+) [RHEA:15609]
